Carbohydrate-active enzymes of one genome, by CAZy family (locus or protein name [GenBank protein]).
Glycoside Hydrolases (GH) in 17 proteins; GlycosylTransferases (GT) in 20 proteins; Carbohydrate Esterases (CE) in 2 proteins; Carbohydrate-Binding Modules (CBM) in 3 proteins

GH1 (2): Tpen_1110 [ABL78509.1]; Tpen_1675 [ABL79070.1]
GH3 (1): β-glucosidase (Bgl;TpBgl;Tpen_1494) [ABL78891.1]
GH4 (1): Tpen_1511 [ABL78908.1]
GH5 (1): Tpen_1672 [ABL79067.1]
GH12 (1): Tpen_1681 [ABL79076.1]
GH13+CBM20 (1): Tpen_1454 [ABL78851.1]
GH20 (1): Tpen_1297 [ABL78695.1]
GH38 (1): Tpen_1628 [ABL79023.1]
GH57 (4): Tpen_0135 [ABL77545.1]; amylopullulanase (TPApu; Tpen_0210) [ABL77620.1]; Tpen_0791 (fragment) [ABL78193.1]; Tpen_0932 [ABL78333.1]
GH65 (1): Tpen_1155 [ABL78553.1]
GH130 (1): Tpen_1153 [ABL78551.1]
GHnc (1): Tpen_1269 [ABL78667.1]
GT2 (7): Tpen_0087 [ABL77497.1]; Tpen_0158 [ABL77568.1]; Tpen_0205 [ABL77615.1]; Tpen_1727 [ABL79122.1]; Tpen_1730 [ABL79125.1]; Tpen_1745 [ABL79140.1]; Tpen_1826 [ABL79221.1]
GT4 (9): Tpen_1592 [ABL78987.1]; Tpen_1717 [ABL79112.1]; Tpen_1722 [ABL79117.1]; Tpen_1723 [ABL79118.1]; Tpen_1724 [ABL79119.1]; Tpen_1725 [ABL79120.1]; Tpen_1743 [ABL79138.1]; Tpen_1744 [ABL79139.1]; Tpen_1746 [ABL79141.1]
GT5 (1): Tpen_0792 [ABL78194.1]
GT35 (1): Tpen_1778 [ABL79173.1]
GT66 (1): Tpen_0640 [ABL78043.1]
GTnc (1): Tpen_1721 [ABL79116.1]
CE9 (1): Tpen_1093 [ABL78492.1]
CE14 (1): Tpen_1195 [ABL78593.1]
CBM48+CBM34+GH13 (1): maltogenic α-amylase / cyclomaltodextrinase (TfMA;Tpen_1458) [ABL78855.1]

This is Thermofilum pendens Hrk 5.